A KEGG organism pathway
Organism: Piscinibacter gummiphilus (Prokaryotes > Bacteria > Betaproteobacteria > Piscinibacter)
Genes are placed on KEGG's reference pathway by orthology. The organism may not use every step.

## Reactions
- Trinitrotoluene => 4-Hydroxylamino-2,6-dinitrotoluene. Trinitrotoluene + 2 NADPH + 2 H+ <=> 4-Hydroxylamino-2,6-dinitrotoluene + 2 NADP+ + H2O (R08014, EC 1.-.-.-). Catalysed by N-ethylmaleimide reductase: A4W93_03935, A4W93_28745.
- Trinitrotoluene => 4-Hydroxylamino-2,6-dinitrotoluene. Trinitrotoluene + 2 NADH + 2 H+ <=> 4-Hydroxylamino-2,6-dinitrotoluene + 2 NAD+ + H2O (R08017, EC 1.-.-.-). Catalysed by N-ethylmaleimide reductase: A4W93_03935, A4W93_28745.
- Trinitrotoluene => 2-Hydroxylamino-4,6-dinitrotoluene. Trinitrotoluene + 2 NADH + 2 H+ <=> 2-Hydroxylamino-4,6-dinitrotoluene + 2 NAD+ + H2O (R08042, EC 1.-.-.-). Catalysed by N-ethylmaleimide reductase: A4W93_03935, A4W93_28745.

Name of this pathway: Nitrotoluene degradation - Piscinibacter gummiphilus
KEGG pathway rgu00633
Class: Metabolism > Xenobiotics biodegradation and metabolism
